Biotin metabolism in Anaerotignum propionicum DSM 1682
Subsystem of AGORA2 Anaerotignum propionicum DSM 1682, a genome-scale metabolic model of Anaerotignum propionicum DSM 1682, version 2.01. It holds 4 reactions and 6 genes.

- 8-Amino-7-oxononanoate + S-Adenosyl-L-methionine <=> S-Adenosyl-4-methylthio-2-oxobutanoate + 7,8-Diaminononanoate in the cytosol. adenosylmethionine-8-amino-7-oxononanoate transaminase (EC 2.6.1.62), encoded by CPRO_RS07785. MetaNetX MNXR700.
- ATP + CO2 + 7,8-Diaminononanoate => ADP + Dethiobiotin + 3 H+ + phosphate in the cytosol. dethiobiotin synthase (EC 6.3.3.3), encoded by CPRO_RS07780. MetaNetX MNXR1455.
- S-Adenosyl-L-methionine + Dethiobiotin + Sulfur => Biotin + 5-Deoxyadenosine + H+ + L-methionine in the cytosol. Biotin synthase (EC 2.8.1.6), encoded by CPRO_RS07775. MetaNetX MNXR81823.
- Holocarboxylase (biotin covalent bound to Lys residue of apoC) + ATP + Bicarbonate => ADP + Carboxybiotin-carboxyl-carrier protein + H+ + phosphate in the cytosol. biotin-carboxyl-carrier-protein:carbon-dioxide ligase (ADP-forming), encoded by CPRO_RS03225 and unknown gene and CPRO_RS13370 and CPRO_RS03235.